Gluconeogenesis in Massilia horti

Class: Carbohydrate biosynthesis. Proteins placed by automatic annotation (unreviewed entries).

Member: phosphoenolpyruvate carboxykinase (GTP) (EC 4.1.1.32). Genes: pckG (E4O92_02465, A0A4Y9T888)
  oxaloacetate + GTP = phosphoenolpyruvate + GDP + CO2 [RHEA:10388]
Member: pyruvate, water dikinase (EC 2.7.9.2). Genes: ppsA (E4O92_19790, A0A4Y9SQ36), ppsA (E4O92_08550, A0A4Y9T1Z9)
  pyruvate + ATP + H2O = phosphoenolpyruvate + AMP + phosphate + 2 H(+) [RHEA:11364]
Member: glucose-6-phosphate isomerase (EC 5.3.1.9). Genes: pgi (E4O92_00455, A0A4Y9TBF6)
  alpha-D-glucose 6-phosphate = beta-D-fructose 6-phosphate [RHEA:11816]
Member: triose-phosphate isomerase (EC 5.3.1.1). Genes: tpiA (E4O92_12870, A0A4Y9T267)
  D-glyceraldehyde 3-phosphate = dihydroxyacetone phosphate [RHEA:18585]
